L-arginine degradation via AST pathway in Paraburkholderia sediminicola

Class: Amino-acid degradation. Proteins placed by automatic annotation (unreviewed entries).

Sub-pathway: L-glutamate and succinate from L-arginine
Step 2 of 5: N-succinylarginine dihydrolase (EC 3.5.3.23). Genes: astB (LMG24238_05564, A0A6J5C6Z5)
  N(2)-succinyl-L-arginine + 2 H2O + 2 H(+) = N(2)-succinyl-L-ornithine + 2 NH4(+) + CO2 [RHEA:19533]
Step 4 of 5: succinylglutamate-semialdehyde dehydrogenase (EC 1.2.1.71). Genes: astD_1 (LMG24238_05563, A0A6J5C9Y0)
  N-succinyl-L-glutamate 5-semialdehyde + NAD(+) + H2O = N-succinyl-L-glutamate + NADH + 2 H(+) [RHEA:10812]
Step 5 of 5: succinylglutamate desuccinylase (EC 3.5.1.96). Genes: astE (LMG24238_05565, A0A6J5C804)
  N-succinyl-L-glutamate + H2O = L-glutamate + succinate [RHEA:15169]
